Protein biosynthesis > ribosome biogenesis > rRNA biosynthesis > rRNA transcription
Setaria italica, MapMan bin assignment (PLAZA 5.0)

Identifier: 17.1.1.1
Parent bin: Protein biosynthesis > ribosome biogenesis > rRNA biosynthesis
Child terms with annotated genes: Protein biosynthesis > ribosome biogenesis > rRNA biosynthesis > rRNA transcription > rDNA chromatin transcription factor (NCL) (2); Protein biosynthesis > ribosome biogenesis > rRNA biosynthesis > rRNA transcription > rDNA transcriptional regulator (NOF1) (1); Protein biosynthesis > ribosome biogenesis > rRNA biosynthesis > rRNA transcription > rDNA transcriptional regulator (MAS2) (2)

Protein biosynthesis > ribosome biogenesis > rRNA biosynthesis > rRNA transcription > rDNA chromatin transcription factor (NCL) (2):
Seita.6G035600, Seita.9G227300

Protein biosynthesis > ribosome biogenesis > rRNA biosynthesis > rRNA transcription > rDNA transcriptional regulator (NOF1) (1):
Seita.2G011900

Protein biosynthesis > ribosome biogenesis > rRNA biosynthesis > rRNA transcription > rDNA transcriptional regulator (MAS2) (2):
Seita.2G228800, Seita.6G180300
